Phytohormone action > cytokinin > perception and signal transduction > B-type ARR response activator
Chenopodium quinoa, MapMan bin assignment (PLAZA 5.0)

Identifier: 11.4.2.4
Parent bin: Phytohormone action > cytokinin > perception and signal transduction

Genes assigned to this bin (14):
LOC110712402 AUR62042023 AUR62000230 LOC110722316 AUR62031585 AUR62039741 AUR62012124 LOC110692708 AUR62016155 AUR62006576 AUR62012461 AUR62021240 LOC110727666 LOC110710253
